# Cocaine addiction - Bos mutus (wild yak)
KEGG pathway bom05030
Organism: Bos mutus (wild yak) (Eukaryotes > Animals > Mammals > Artiodactyla)
Genes are placed on KEGG's reference pathway by orthology. The organism may not use every step.
Class: Human Diseases > Substance dependence

[Interactions and regulation (reference wiring, genes placed by orthology)]
  L-Glutamate activates GRM2/GRM3.
  GRM2/GRM3 activates GNAI1/GNAI2/GNAI3.
  GNAI1/GNAI2/GNAI3 inhibits ADCY5.
  ADCY5 activates 3',5'-Cyclic AMP.
  3',5'-Cyclic AMP activates PRKACB/PRKACA.
  Dopamine activates DRD1 and DRD2.
  DRD2 activates GNAI1/GNAI2/GNAI3.
  DRD1 activates 102266153 [GNAS]/102286123 [GNAS].
  102266153 [GNAS]/102286123 [GNAS] activates ADCY5.
  Cocaine (USP) inhibits SLC6A3.
  PRKACB/PRKACA activates CREB1 group (CREB1, ATF2, ATF4, CREB3L2, CREB3L1, CREB3L3, CREB3, CREB3L4, CREB5, ATF6B).
  CREB1 group induces expression of PDYN and BDNF.
  GPSM1 inhibits GNAI1/GNAI2/GNAI3.
  RGS9 inhibits GNAI1/GNAI2/GNAI3.
  GRIN1 group (GRIN1, GRIN2A, GRIN2B, GRIN2C, GRIN2D, GRIN3A, GRIN3B) binds DLG4.
  CDK5R1 binds CDK5.
  CDK5 activates DLG4 and PPP1R1B by phosphorylation.
  PPP1R1B inhibits PRKACB/PRKACA.
  The complex of JUN + FOSB induces expression of GRIA2, NFKB1/RELA and CDK5.

[Genes]
  MAOA (102278212): monoamine oxidase A [K00274; EC 1.4.3.4]
  MAOB (102278499): monoamine oxidase B [K00274; EC 1.4.3.4]
  TH (102274970): tyrosine hydroxylase [K00501; EC 1.14.16.2]
  DDC (102287020): dopa decarboxylase [K01593; EC 4.1.1.28, 4.1.1.105]
  CDK5 (102265949): cyclin dependent kinase 5 [K02090; EC 2.7.11.22]
  NFKB1 (102286969): nuclear factor NF-kappa-B p105 subunit isoform X1 [K02580]
  DRD1 (102277347): D(1A) dopamine receptor [K04144]
  DRD2 (102271086): D(2) dopamine receptor isoform X1 [K04145]
  PRKACB (102269124): cAMP-dependent protein kinase catalytic subunit beta isoform X1 [K04345; EC 2.7.11.11]
  PRKACA (102281757): LOW QUALITY PROTEIN: cAMP-dependent protein kinase catalytic subunit alpha [K04345; EC 2.7.11.11]
  BDNF (102279714): neurotrophic factor BDNF precursor form isoform X2 [K04355]
  ATF4 (102267423): cyclic AMP-dependent transcription factor ATF-4 [K04374]
  JUN (102267895): transcription factor Jun [K04448]
  ATF2 (102283891): cyclic AMP-dependent transcription factor ATF-2 isoform X1 [K04450]
  GRM2 (102282435): metabotropic glutamate receptor 2 [K04605]
  GRM3 (102280421): metabotropic glutamate receptor 3 [K04606]
  GNAI1 (102273920): G protein subunit alpha i1 [K04630]
  GNAI2 (102274651): G protein subunit alpha i2 [K04630]
  GNAI3 (102285228): G protein subunit alpha i3 [K04630]
  102266153: guanine nucleotide-binding protein G(s) subunit alpha isoforms XLas [K04632]
  102286123: neuroendocrine secretory protein 55 [K04632]
  RELA (102268417): transcription factor p65 [K04735]
  SLC6A3 (102268138): solute carrier family 6 member 3 [K05036]
  GRIA2 (102281980): glutamate ionotropic receptor AMPA type subunit 2 [K05198]
  GRIN1 (102276953): glutamate receptor ionotropic, NMDA 1 isoform X1 [K05208]
  GRIN2A (102283831): glutamate receptor ionotropic, NMDA 2A isoform X1 [K05209]
  GRIN2B (102273574): glutamate receptor ionotropic, NMDA 2B [K05210]
  GRIN2C (102272710): LOW QUALITY PROTEIN: glutamate receptor ionotropic, NMDA 2C [K05211]
  GRIN2D (102266852): glutamate receptor ionotropic, NMDA 2D [K05212]
  GRIN3A (102278016): glutamate receptor ionotropic, NMDA 3A [K05213]
  GRIN3B (102284948): LOW QUALITY PROTEIN: glutamate receptor ionotropic, NMDA 3B [K05214]
  CREB1 (102281756): cyclic AMP-responsive element-binding protein 1 isoform X1 [K05870]
  ADCY5 (102276460): adenylate cyclase type 5 [K08045; EC 4.6.1.1]
  SLC18A2 (102271632): solute carrier family 18 member A2 [K08155]
  SLC18A1 (102274678): chromaffin granule amine transporter [K08155]
  FOSB (102280223): protein FosB [K09029]
  CREB5 (102275204): cyclic AMP-responsive element-binding protein 5 isoform X1 [K09047]
  CREB3L2 (102264680): cyclic AMP-responsive element-binding protein 3-like protein 2 isoform X2 [K09048]
  CREB3L1 (102268154): cyclic AMP-responsive element-binding protein 3-like protein 1 [K09048]
  CREB3L3 (102271999): cyclic AMP-responsive element-binding protein 3-like protein 3 isoform X1 [K09048]
  CREB3 (102277321): cyclic AMP-responsive element-binding protein 3 [K09048]
  CREB3L4 (102281505): cyclic AMP-responsive element-binding protein 3-like protein 4 isoform X1 [K09048]
  ATF6B (102288212): cyclic AMP-dependent transcription factor ATF-6 beta isoform X4 [K09049]
  CDK5R1 (102284508): cyclin dependent kinase 5 regulatory subunit 1 [K11716]
  DLG4 (102282219): discs large MAGUK scaffold protein 4 [K11828]
  RGS9 (102275904): regulator of G-protein signaling 9 [K13765]
  PPP1R1B (102266182): protein phosphatase 1 regulatory inhibitor subunit 1B [K15494]
  GPSM1 (102276231): G-protein signaling modulator 1 [K15839]
  PDYN (102284537): prodynorphin [K15840]
